MapMan bin: Secondary metabolism > betaines > glycinebetaine biosynthesis > betaine-aldehyde dehydrogenase
Species: Lotus japonicus
Database: MapMan bin assignment (PLAZA 5.0)
Identifier: 9.3.1.2
Parent bin: Secondary metabolism > betaines > glycinebetaine biosynthesis

Genes assigned to this bin (1):
- Lj4g0004071
